NOD-like receptor signaling pathway - Taeniopygia guttata (zebra finch)
KEGG pathway tgu04621
Organism: Taeniopygia guttata (zebra finch) (Eukaryotes > Animals > Birds > Passeriformes)
Projected from a reference pathway through KEGG orthologs, so not all of it need apply to this organism.
Class: Organismal Systems > Immune system

Interactions and regulation (reference wiring, genes placed by orthology)
Key: -> activation, -| inhibition, => induced expression, =| repressed expression, --- binding, -+- dissociation, ..> indirect effect, -/- lost interaction, ... state change.
SUGT1 -> NOD1
NOD1 -> ATG16L1; RIPK2/115496886 [RIPK2]
ATG16L1 --- ATG5; ATG12
ATG16L1 -> GABARAPL2 group (GABARAPL2, GABARAPL1, MAP1LC3B, MAP1LC3A, MAP1LC3C, 116806597 [MAP1LC])
ATG12 -> GABARAPL2 group
ATG5 --- ATG12
ATG5 -> GABARAPL2 group
RIPK2/115496886 [RIPK2] -> IKBKG
IKBKG --- CHUK/IKBKB/116807244 [IKBKB]
CHUK/IKBKB/116807244 [IKBKB] phosphorylates NFKBIA
NFKBIA -+- NFKB1/RELA
NFKB1/RELA -> IL1B; IL18; IL6; 115495121 [CXCL1_2_3]; CCL17/116809122 [CCL5]; CAMP
RIPK2/115496886 [RIPK2] -> TAB1/TAB2/TAB3; TRAF3
TRAF3 -> IKBKE
IKBKE --- TBK1; TANK
IKBKE -> IRF7 (phosphorylation)
IRF7 -> 100228379 [IFNA] group (100228379 [IFNA], 105760863 [IFNA], 115491042 [IFNA], 116806752 [IFNA])
TAB1/TAB2/TAB3 --- MAP3K7
MAP3K7 -> CHUK/IKBKB/116807244 [IKBKB]; MAPK1; MAPK8/MAPK10/MAPK9; MAPK11 group (MAPK11, MAPK14, MAPK12, MAPK13) (phosphorylation)
MAPK1 -> JUN (phosphorylation)
JUN -> IL1B; IL18; IL6; 115495121 [CXCL1_2_3]; CCL17/116809122 [CCL5]; CAMP
MAPK11 group -> JUN (phosphorylation)
MAPK8/MAPK10/MAPK9 -> JUN (phosphorylation)
SHARPIN -> RIPK2/115496886 [RIPK2] (ubiquitination)
XIAP -> RIPK2/115496886 [RIPK2] (ubiquitination)
BIRC2 -> RIPK2/115496886 [RIPK2] (ubiquitination)
CARD9 -> RIPK2/115496886 [RIPK2]
TRAF2/TRAF5/TRAF6 -> RIPK2/115496886 [RIPK2]
TNFAIP3 -> RIPK2/115496886 [RIPK2]
NLRX1 -| MAVS
MAVS -> TRAF3
115491620 [IRF9] --- STAT1/STAT2
Calcium cation -> CASR/GPRC6A
CASR/GPRC6A -> PLCB1/PLCB4/PLCB2
PLCB1/PLCB4/PLCB2 -> D-myo-Inositol 1,4,5-trisphosphate
D-myo-Inositol 1,4,5-trisphosphate -> ITPR1/ITPR2/ITPR3
ITPR1/ITPR2/ITPR3 -> Calcium cation
100222284 [CASP8]/100223333 [CASP8] --- FADD
TLR4 -> TICAM1; MYD88
TICAM1 -> IRF7
MYD88 -> IRAK4
IRAK4 --- TRAF6
IRAK4 -> IKBKG
NFKBIA -> NFKB1/RELA (dissociation)
TRAF6 --- IKBKG
100228379 [IFNA] group -> IFNAR1/IFNAR2
IFNAR1/IFNAR2 -> JAK1; TYK2
JAK1 --- TYK2
JAK1 -> STAT1/STAT2
NAMPT -> CYBB
CYBB --- CYBA
L-Homocysteine -> CYBB
RIPK1 -> DNM1L
DHX33 --- MAVS
MAVS --- MFN1/MFN2
TXNIP --- TXN/TXN2/NME9
SUGT1 --- HSP90AA1/HSP90AB1
NLRP3 -| NFKB1/RELA
RHOA -> PKN2
STING1 -> TBK1
TBK1 -> IRF7; NFKB1/RELA
NFKB1/RELA -> 100228379 [IFNA] group

Genes
CTSB (100190482): cathepsin B precursor [K01363; EC 3.4.22.1]
BCL2 (100224888): apoptosis regulator Bcl-2 isoform X2 [K02161]
FADD (100229649): FAS-associated death domain protein [K02373]
NFKB1 (100221542): nuclear factor NF-kappa-B p105 subunit isoform X2 [K02580]
RIPK1 (100230522): receptor-interacting serine/threonine-protein kinase 1 [K02861; EC 2.7.11.1]
TRAF2 (100223400): TNF receptor-associated factor 2 isoform X1 [K03173; EC 2.3.2.27]
TRAF3 (100218184): TNF receptor-associated factor 3 isoform X1 [K03174]
TRAF6 (100229606): TNF receptor-associated factor 6 [K03175; EC 2.3.2.27]
PANX1 (100219609): pannexin-1 [K03443]
NAMPT (100223583): nicotinamide phosphoribosyltransferase [K03462; EC 2.4.2.12]
TXN (100190366): thioredoxin [K03671]
TXN2 (100225362): thioredoxin, mitochondrial [K03671]
NME9 (100226339): thioredoxin domain-containing protein 6 isoform X2 [K03671]
HSP90AA1 (100226844): heat shock protein HSP 90-alpha [K04079]
HSP90AB1 (100232232): LOW QUALITY PROTEIN: heat shock protein HSP 90-beta [K04079]
MAPK1 (100220802): mitogen-activated protein kinase 1 [K04371; EC 2.7.11.24]
100222284: caspase-8 [K04398; EC 3.4.22.61]
100223333: caspase-8 [K04398; EC 3.4.22.61]
TAB1 (100223478): TGF-beta-activated kinase 1 and MAP3K7-binding protein 1 [K04403]
TAB2 (100225126): TGF-beta-activated kinase 1 and MAP3K7-binding protein 2 [K04404]
MAP3K7 (100221443): mitogen-activated protein kinase kinase kinase 7 isoform X5 [K04427; EC 2.7.11.25]
MAPK8 (100220867): mitogen-activated protein kinase 8 isoform X1 [K04440; EC 2.7.11.24]
MAPK10 (100223519): mitogen-activated protein kinase 10 isoform X1 [K04440; EC 2.7.11.24]
MAPK9 (100225285): mitogen-activated protein kinase 9 isoform X1 [K04440; EC 2.7.11.24]
MAPK11 (100225101): p38 MAP kinase [K04441; EC 2.7.11.24]
MAPK14 (100227852): p38 MAP kinase [K04441; EC 2.7.11.24]
MAPK12 (100227993): p38 MAP kinase [K04441; EC 2.7.11.24]
MAPK13 (105758887): p38 MAP kinase [K04441; EC 2.7.11.24]
JUN (100229914): transcription factor AP-1 [K04448]
CHUK (100221281): inhibitor of nuclear factor kappa-B kinase subunit alpha [K04467; EC 2.7.11.10]
RHOA (100190386): transforming protein RhoA [K04513]
IL1B (100227014): interleukin-1 beta isoform X2 [K04519]
BCL2L1 (100224900): bcl-2-like protein 1 [K04570]
CASR (100223057): extracellular calcium-sensing receptor [K04612]
GPRC6A (100232130): G-protein coupled receptor family C group 6 member A isoform X2 [K04622]
115491620: interferon regulatory factor 9-like [K04693]
XIAP (100231359): E3 ubiquitin-protein ligase XIAP isoform X1 [K04725; EC 2.3.2.27]
MYD88 (100223638): myeloid differentiation primary response protein MyD88 [K04729]
IRAK4 (100227974): interleukin-1 receptor-associated kinase 4 isoform X1 [K04733; EC 2.7.11.1]
NFKBIA (100220015): NF-kappa-B inhibitor alpha [K04734]
RELA (115492066): transcription factor p65 isoform X1 [K04735]
ITPR1 (100229045): inositol 1,4,5-trisphosphate receptor type 1 isoform X1 [K04958]
ITPR2 (100230706): inositol 1,4,5-trisphosphate receptor type 2 isoform X1 [K04959]
ITPR3 (100227554): inositol 1,4,5-trisphosphate receptor type 3 isoform X1 [K04960]
100222342: transient receptor potential cation channel subfamily V member 2 isoform X1 [K04971]
TRPM2 (100219588): transient receptor potential cation channel subfamily M member 2 isoform X1 [K04977; EC 3.6.1.13]
TRPM7 (100228325): transient receptor potential cation channel subfamily M member 7 [K04982; EC 2.7.11.1]
IFNAR1 (115490564): interferon alpha/beta receptor 1 [K05130]
IFNAR2 (115497673): interferon alpha/beta receptor 2 isoform X1 [K05131]
IL6 (100220682): interleukin-6 isoform X2 [K05405]
TBK1 (100225715): serine/threonine-protein kinase TBK1 [K05410; EC 2.7.11.10]
100228379: interferon omega-1 [K05414]
105760863: LOW QUALITY PROTEIN: interferon-like [K05414]
115491042: interferon-like [K05414]
116806752: interferon-like [K05414]
IL18 (100217637): interleukin 18 [K05482]
115495121: C-X-C motif chemokine 1/2/3 [K05505]
TICAM1 (100231928): TIR domain-containing adapter molecule 1 [K05842]
PLCB1 (100219122): 1-phosphatidylinositol 4,5-bisphosphate phosphodiesterase beta-1 isoform X1 [K05858; EC 3.1.4.11]
PLCB4 (100221959): 1-phosphatidylinositol 4,5-bisphosphate phosphodiesterase beta-4 isoform X1 [K05858; EC 3.1.4.11]
PLCB2 (100229635): 1-phosphatidylinositol 4,5-bisphosphate phosphodiesterase beta-2 isoform X1 [K05858; EC 3.1.4.11]
VDAC1 (100222861): voltage-dependent anion-selective channel protein 1 isoform X2 [K05862]
MFN2 (100230233): mitofusin-2 [K06030; EC 3.6.5.-]
PRKCD (100230711): novel protein kinase C delta type [K06068; EC 2.7.11.13]
YWHAE (100229976): 14-3-3 protein epsilon isoform X1 [K06630]
IKBKB (100225072): inhibitor of nuclear factor kappa-B kinase subunit beta isoform X2 [K07209; EC 2.7.11.10]
116807244: inhibitor of nuclear factor kappa-B kinase subunit beta [K07209; EC 2.7.11.10]
IKBKG (115491960): NF-kappa-B essential modulator isoform X1 [K07210]
IKBKE (100228860): inhibitor of nuclear factor kappa-B kinase subunit epsilon isoform X1 [K07211; EC 2.7.11.10]
CYBA (100230391): cytochrome b-245 light chain [K08009]
ATG12 (100189942): ubiquitin-like protein ATG12 [K08336]
ATG5 (100227318): autophagy protein 5 isoform X1 [K08339]
GABARAPL2 (100190406): gamma-aminobutyric acid receptor-associated protein-like 2 [K08341]
GABARAPL1 (100228739): gamma-aminobutyric acid receptor-associated protein-like 1 [K08341]
NOD1 (100225463): nucleotide-binding oligomerization domain-containing protein 1 [K08727]
RIPK2 (100223072): receptor-interacting serine/threonine-protein kinase 2 [K08846; EC 2.7.11.1]
115496886: receptor-interacting serine/threonine-protein kinase 2 [K08846; EC 2.7.11.1]
IRF7 (100222919): interferon regulatory factor 7 isoform X1 [K09447]
TRAF5 (100219054): TNF receptor-associated factor 5 isoform X1 [K09849]
TLR4 (100216357): toll-like receptor 4 precursor [K10160]
MAP1LC3B (100190519): microtubule-associated proteins 1A/1B light chain 3B [K10435]
MAP1LC3A (100190629): microtubule-associated proteins 1A/1B light chain 3A [K10435]
MAP1LC3C (100228868): microtubule-associated proteins 1A/1B light chain 3C [K10435]
116806597: microtubule-associated proteins 1A/1B light chain 3A [K10435]
SHARPIN (115492363): sharpin [K10630; EC 2.3.2.31]
JAK1 (115496244): tyrosine-protein kinase JAK1 [K11217; EC 2.7.10.2]
TYK2 (115491597): non-receptor tyrosine-protein kinase TYK2 [K11219; EC 2.7.10.2]
STAT1 (100221342): signal transducer and activator of transcription 1-alpha/beta [K11220]
STAT2 (105760310): signal transducer and activator of transcription 2 [K11221]
TNFAIP3 (100227030): tumor necrosis factor alpha-induced protein 3 [K11859; EC 3.4.19.12]
BRCC3 (100229934): lys-63-specific deubiquitinase BRCC36 [K11864; EC 3.4.19.-]
CCL17 (105758643): C-C motif chemokine 17 [K12499]
116809122: C-C motif chemokine 5-like [K12499]
MAVS (100218625): mitochondrial antiviral-signaling protein [K12648]
TANK (100231307): TRAF family member-associated NF-kappa-B activator [K12650]
NLRX1 (100225311): NLR family member X1 [K12653]
STING1 (100218078): stimulator of interferon genes protein isoform X1 [K12654]
TAB3 (100222233): TAK1-binding protein 3 [K12793]
CARD9 (100219285): caspase recruitment domain-containing protein 9 isoform X1 [K12794]
SUGT1 (100229120): suppressor of G2 allele of SKP1 [K12795]
ERBIN (100229642): erbb2-interacting protein [K12796]
PSTPIP1 (100218412): proline-serine-threonine phosphatase-interacting protein 1 isoform X1 [K12804]
CAMP (115493593): cathelicidin antimicrobial peptide [K13916]
VDAC2 (100221276): voltage-dependent anion-selective channel protein 2 [K15040]
116807251: voltage-dependent anion-selective channel protein 3-like [K15040]
VDAC3 (100190491): voltage-dependent anion-selective channel protein 3 [K15041]
116807250: voltage-dependent anion-selective channel protein 3-like [K15041]
VDAC3 (116809215): voltage-dependent anion-selective channel protein 3 [K15041]
BIRC2 (100225317): baculoviral IAP repeat-containing protein 2 [K16060]
DNM1L (100229161): dynamin-1-like protein isoform X1 [K17065; EC 3.6.5.5]
DHX33 (115497713): ATP-dependent RNA helicase DHX33 [K17820; EC 5.6.2.6]
ATG16L1 (100221507): autophagy-related protein 16-1 isoform X1 [K17890]
MCU (100219709): calcium uniporter protein, mitochondrial isoform X1 [K20858]
NLRP3 (100227788): NACHT, LRR and PYD domains-containing protein 12 [K20865]
NEK7 (100229625): serine/threonine-protein kinase Nek7 [K20876; EC 2.7.11.34]
ANTXR2 (100218497): anthrax toxin receptor [K20909]
ANTXRL (100229821): anthrax toxin receptor [K20909]
ANTXR1 (115498203): anthrax toxin receptor [K20909]
TXNIP (115498412): thioredoxin-interacting protein [K20910]
TP53BP1 (100226073): tumor suppressor p53-binding protein 1 [K20915]
101233915: gallinacin-2 [K21100]
MFN1 (100220202): mitofusin 1 [K21356; EC 3.6.5.-]
CYBB (100225149): cytochrome b-245 heavy chain [K21421; EC 1.-.-.-]
PKN2 (100230164): serine/threonine-protein kinase N2 [K23691; EC 2.7.11.13]
